Organism: Frankia alni ACN14a. Proteins placed by automatic annotation (unreviewed entries).

Sub-pathway: menaquinol from 1,4-dihydroxy-2-naphthoate
Step 2 of 2: demethylmenaquinone methyltransferase (EC 2.1.1.163). Genes: menG (FRAAL1028, Q0RRX2)
  a 2-demethylmenaquinol + S-adenosyl-L-methionine = a menaquinol + S-adenosyl-L-homocysteine + H(+) [RHEA:42640]

Not placed at a step:
Member: futalosine hydrolase (EC 3.2.2.26). Genes: mqnB (FRAAL6734, Q0RB31)
  futalosine + H2O = dehypoxanthine futalosine + hypoxanthine [RHEA:25904]
Member: aminodeoxyfutalosine synthase (EC 2.5.1.120). Genes: mqnE (FRAAL1010, Q0RRZ0)
  3-[(1-carboxyvinyl)-oxy]benzoate + S-adenosyl-L-methionine + H2O = 6-amino-6-deoxyfutalosine + hydrogencarbonate + L-methionine + H(+) [RHEA:33075]
Member: cyclic dehypoxanthinyl futalosine synthase (EC 1.21.98.1). Genes: mqnC (FRAAL1025, Q0RRX5)
  dehypoxanthine futalosine + S-adenosyl-L-methionine = cyclic dehypoxanthinylfutalosinate + 5'-deoxyadenosine + L-methionine + H(+) [RHEA:33083]
Member: 5,8-dihydroxy-2-naphthoate synthase (EC 4.1.99.29). Genes: mqnD (FRAAL6735, Q0RB30)
  cyclic dehypoxanthinylfutalosinate = 1,4-dihydroxy-6-naphthoate + dihydroxyacetone [RHEA:33087]
Member: chorismate dehydratase (EC 4.2.1.151). Genes: mqnA (FRAAL1013, Q0RRY7)
  chorismate = 3-[(1-carboxyvinyl)-oxy]benzoate + H2O [RHEA:40051]

Pathway: menaquinone biosynthesis (quinol/quinone metabolism) in Frankia alni ACN14a.
